Organism: Pseudomonas nabeulensis. Proteins placed by automatic annotation (unreviewed entries).

Member: cytochrome-c oxidase (EC 7.1.1.9). Genes: ctaD (DYL61_17270, A0A4Z0B065), ccoN (DYL61_08600, A0A4Z0B6C4), ccoN (DYL61_08580, A0A4Z0B8J9)
  4 Fe(II)-[cytochrome c] + O2 + 8 H(+)(in) = 4 Fe(III)-[cytochrome c] + 2 H2O + 4 H(+)(out) [RHEA:11436]
Other members. Genes: ccoP (DYL61_08595, A0A4Z0B714), ccoP (DYL61_08615, A0A4Z0B891)

Pathway: oxidative phosphorylation (energy metabolism) in Pseudomonas nabeulensis.
